Organism: Kosakonia oryzendophytica. Proteins placed by automatic annotation (unreviewed entries).

Member: 6-carboxytetrahydropterin synthase (EC 4.1.2.50). Genes: GA0061071_103354 (A0A1C4AUS6)
  7,8-dihydroneopterin 3'-triphosphate + H2O = 6-carboxy-5,6,7,8-tetrahydropterin + triphosphate + acetaldehyde + 2 H(+) [RHEA:27966]
Member: 7-carboxy-7-deazaguanine synthase (EC 4.3.99.3). Genes: queE (GA0061071_103355, A0A1C4AVC8)
  6-carboxy-5,6,7,8-tetrahydropterin + H(+) = 7-carboxy-7-carbaguanine + NH4(+) [RHEA:27974]
Member: 7-cyano-7-deazaguanine synthase (EC 6.3.4.20). Genes: queC (GA0061071_103201, A0A1C4ANL5)
  7-carboxy-7-carbaguanine + NH4(+) + 2 ATP = 7-cyano-7-carbaguanine + 2 AMP + 2 diphosphate + 2 H(+) [RHEA:27982]

Pathway: 7-cyano-7-deazaguanine biosynthesis (purine metabolism) in Kosakonia oryzendophytica.
